# Cell wall organisation > cell wall proteins > hydroxyproline-rich glycoprotein activities > arabinogalactan-protein activities

Organism: Anthoceros agrestis
Source: MapMan bin assignment (PLAZA 5.0)

Cell wall organisation > cell wall proteins > hydroxyproline-rich glycoprotein activities > arabinogalactan-protein activities > lysine-rich arabinogalactan protein (1):
AagrBONN_evm.TU.Sc2ySwM_340.285

Cell wall organisation > cell wall proteins > hydroxyproline-rich glycoprotein activities > arabinogalactan-protein activities > Fasciclin-type arabinogalactan protein (FLA) (3):
- AagrBONN_evm.TU.Sc2ySwM_228.1234
- AagrBONN_evm.TU.Sc2ySwM_362.2577
- AagrBONN_evm.TU.Sc2ySwM_368.1708

Cell wall organisation > cell wall proteins > hydroxyproline-rich glycoprotein activities > arabinogalactan-protein activities > arabinogalactan protein glycosylation (2):
AagrBONN_evm.TU.Sc2ySwM_362.2822, AagrBONN_evm.TU.Sc2ySwM_368.581

Identifier: 21.4.1.1
Parent bin: Cell wall organisation > cell wall proteins > hydroxyproline-rich glycoprotein activities
Child terms with annotated genes: Cell wall organisation > cell wall proteins > hydroxyproline-rich glycoprotein activities > arabinogalactan-protein activities > lysine-rich arabinogalactan protein (1); Cell wall organisation > cell wall proteins > hydroxyproline-rich glycoprotein activities > arabinogalactan-protein activities > Fasciclin-type arabinogalactan protein (FLA) (3); Cell wall organisation > cell wall proteins > hydroxyproline-rich glycoprotein activities > arabinogalactan-protein activities > arabinogalactan protein glycosylation (2)
